One subsystem of EMBL GEMs Aliterella atlantica CENA595, a genome-scale metabolic model of Aliterella atlantica CENA595: 6 reactions and 3 genes.
The model file names no subsystems; reactions are grouped by the subsystem or pathway that their identifiers have in BiGG, VMH, KEGG or MetaCyc, so a group may be only a fragment of its pathway.

- L-Lysine + O2 -> CO2 + H+ + H2O + 5-Aminopentanamide in the cytosol. Lysine oxygenase (EC 1.13.12.2), no gene assigned.
- H2O + 5-Aminopentanamide -> 5-Aminopentanoate + Ammonia in the cytosol. APENTAMAH (EC 3.5.1.30), no gene assigned.
- 2-Oxoglutarate + 5-Aminopentanoate <-> L-Glutamate + 5-Oxopentanoate in the cytosol. 5-aminopentanoate:2-oxoglutarate aminotransferase (EC 2.6.1.48), no gene assigned.
- H2O + Nicotinamide adenine dinucleotide + 5-Oxopentanoate -> 2 H+ + Nicotinamide adenine dinucleotide - reduced + Glutarate in the cytosol. Glutarate-semialdehyde:NAD+ oxidoreductase (EC 1.2.1.20), encoded by WP_045053388.1 or WP_045055293.1.
- ATP + Coenzyme A + Glutarate -> ADP + Phosphate + Glutaryl-CoA in the cytosol. Glutaryl-CoA synthetase (EC 6.2.1.6), no gene assigned.
- Flavin adenine dinucleotide oxidized + H+ + Glutaryl-CoA -> Crotonoyl-CoA + CO2 + Flavin adenine dinucleotide reduced in the cytosol. Glutaryl-CoA dehydrogenase (citosol) (EC 1.3.99.7), encoded by WP_045056354.1.

Genes: WP_045056354.1, WP_045053388.1, WP_045055293.1

Subsystem: Lysine metabolism